Organism: Rattus norvegicus (translated from human by orthology)
Evidence: text mining, prediction, high-throughput screens or automatic expansion of pathway diagrams; not curated as such by hand

Text-mined or predicted regulation:
- Transcription factors without a cited paper, each regulates transcription of [this gene product]: A0A8I5ZMQ8, Ets1, Foxa1, Hnf4a, Tfap2c [PAZAR, DoRothEA confidence D]; A6JMJ5 [ENCODE-proximal]; Egr1 [ENCODE-proximal, JASPAR, PAZAR, DoRothEA confidence C]; Elk1, Kmt2a, Rara, Srebf1, Zhx2 [ReMap, DoRothEA confidence D]

Target: Bzw1
Identifier: A0A8I6A479